Pathway: Galactose metabolism - Streptomyces ambofaciens
KEGG pathway samb00052
Organism: Streptomyces ambofaciens (Prokaryotes > Bacteria > Actinomycetota > Streptomyces)
Derived from the reference map by orthology, which does not show that the pathway is active here.
Class: Metabolism > Carbohydrate metabolism

Galactose degradation, Leloir pathway, galactose => alpha-D-glucose-1P (module M00632, complete in this genome)
1) D-Galactose <=> alpha-D-Galactose (R10619, EC 5.1.3.3). Catalysed by aldose 1-epimerase: mro (SAM23877_2464), mro (SAM23877_2480), SAM23877_3967.
2) alpha-D-Galactose => alpha-D-Galactose 1-phosphate. ATP + alpha-D-Galactose <=> ADP + alpha-D-Galactose 1-phosphate (R01092, EC 2.7.1.6). Catalysed by galactokinase: galK (SAM23877_3185).
3) alpha-D-Galactose 1-phosphate + UDP-glucose <=> UDP-alpha-D-galactose + D-Glucose 1-phosphate. UDP-glucose + alpha-D-Galactose 1-phosphate <=> D-Glucose 1-phosphate + UDP-alpha-D-galactose (R00955, EC 2.7.7.12). Catalysed by UDPglucose--hexose-1-phosphate uridylyltransferase: galT (SAM23877_3187).
4) UDP-alpha-D-galactose <=> UDP-glucose. UDP-glucose <=> UDP-alpha-D-galactose (R00291, EC 5.1.3.2). Catalysed by UDP-glucose 4-epimerase: exoB (SAM23877_2639), SAM23877_4233, exoB (SAM23877_3024), galE (SAM23877_3186).

Further reactions
* D-Galactonate => 2-Dehydro-3-deoxy-D-galactonate. D-Galactonate <=> 2-Dehydro-3-deoxy-D-galactonate + H2O (R03033, EC 4.2.1.6). Catalysed by galactonate dehydratase: SAM23877_2474, dgoD (SAM23877_6552).
* D-Tagatose 6-phosphate <=> D-Tagatose 1,6-bisphosphate. D-Tagatose 6-phosphate + ATP <=> D-Tagatose 1,6-bisphosphate + ADP (R03236, EC 2.7.1.11). Catalysed by ATP-dependent phosphofructokinase / diphosphate-dependent phosphofructokinase: pfkA (SAM23877_5170), pfkA (SAM23877_2215), pfkA (SAM23877_1294).
* Lactose => alpha-D-Glucose + D-Galactose. Lactose + H2O <=> alpha-D-Glucose + D-Galactose (R01678, EC 3.2.1.23). Catalysed by beta-galactosidase: SAM23877_6760, SAM23877_6051.
* alpha-D-Glucose <=> alpha-D-Glucose 6-phosphate. ATP + alpha-D-Glucose <=> ADP + alpha-D-Glucose 6-phosphate (R01786, EC 2.7.1.2). Catalysed by glucokinase: glkA (SAM23877_2222), SAM23877_1164, SAM23877_3421, glkA (SAM23877_5983).
* Galactan => D-Galactose. Galactan + H2O <=> D-Galactose + Galactan (R01105, EC 3.2.1.23). Catalysed by beta-galactosidase: SAM23877_6760, SAM23877_6051; beta-galactosidase: bbgII (SAM23877_0795), bga (SAM23877_0710), bgaB (SAM23877_5410).
* Sucrose => D-Glucose + D-Fructose. Sucrose + H2O <=> D-Fructose + D-Glucose (R00801, EC 3.2.1.20, 3.2.1.26). Catalysed by alpha-glucosidase: SAM23877_6541, SAM23877_2013, SAM23877_1452, aglA (SAM23877_3881), SAM23877_2315; beta-fructofuranosidase: SAM23877_0320.
* Raffinose => Melibiose. Raffinose + H2O <=> Melibiose + D-Fructose (R02410, EC 3.2.1.26). Catalysed by beta-fructofuranosidase: SAM23877_0320.
* Stachyose => D-Gal alpha 1->6D-Gal alpha 1->6D-Glucose. Stachyose + H2O <=> D-Gal alpha 1->6D-Gal alpha 1->6D-Glucose + D-Fructose (R03635, EC 3.2.1.26). Catalysed by beta-fructofuranosidase: SAM23877_0320.
* D-Glucose 1-phosphate <=> UDP-glucose. UTP + D-Glucose 1-phosphate <=> Diphosphate + UDP-glucose (R00289, EC 2.7.7.9). Catalysed by UTP--glucose-1-phosphate uridylyltransferase: yngB (SAM23877_3230).
* D-Glucose 1-phosphate <=> alpha-D-Glucose 6-phosphate (R00959, EC 5.4.2.2). Catalysed by phosphoglucomutase: pgm (SAM23877_0763).

Modules complete in this genome
* Galactose degradation, Leloir pathway, galactose => alpha-D-glucose-1P (M00632)
* UDP-Gal biosynthesis, Gal => UDP-Gal (M00554)
